UDP-alpha-D-xylose biosynthesis in Spongiactinospora rosea

Class: Nucleotide-sugar biosynthesis. Proteins placed by automatic annotation (unreviewed entries).

Other members. Genes: DP939_21505 (A0A366LWN7)
